Organism: Rattus norvegicus (translated from human by orthology)
Evidence: text mining, prediction, high-throughput screens or automatic expansion of pathway diagrams; not curated as such by hand

Text-mined or predicted regulation:
- Fos (Protein c-Fos) induces transcription of [this gene product] [ExTRI; PMID 23562910]
- Jun (Transcription factor Jun) induces transcription of [this gene product] [ExTRI; PMID 23562910]
- Transcription factors without a cited paper, each regulates transcription of [this gene product]: A0A8I5ZMQ8, A6IHU9, E2f4, Egr1, Foxa1, Gata2, Gata3, Spi1, Tal1 [PAZAR, DoRothEA confidence D]; Bach2 [ReMap, DoRothEA confidence D]

Target: Aff2
Identifier: A0A0G2K1Y9